L-isoleucine biosynthesis in Trichormus variabilis SAG 1403-4b

Class: Amino-acid biosynthesis. Proteins placed by automatic annotation (unreviewed entries).

Sub-pathway: 2-oxobutanoate from L-threonine
Step 1 of 1: threonine ammonia-lyase (EC 4.3.1.19). Genes: ilvA (DSM107003_14100, A0A433UWV2)
  L-threonine = 2-oxobutanoate + NH4(+) [RHEA:22108]

Sub-pathway: 2-oxobutanoate from pyruvate
Step 1 of 3: (R)-citramalate synthase (EC 2.3.3.21). Genes: DSM107003_04510 (A0A3S1INK6)
  pyruvate + acetyl-CoA + H2O = (3R)-citramalate + CoA + H(+) [RHEA:19045]

Sub-pathway: L-isoleucine from 2-oxobutanoate
Step 1 of 4: acetolactate synthase (EC 2.2.1.6). Genes: ilvG (DSM107003_43710, A0A433UIC8), ilvH (DSM107003_17290, A0A433UVG0)
  2 pyruvate + H(+) = (2S)-2-acetolactate + CO2 [RHEA:25249]
Step 2 of 4: ketol-acid reductoisomerase (NADP(+)) (EC 1.1.1.86); ketol-acid reductoisomerase [NAD(P)(+)] (EC 1.1.1.383). Genes: ilvC (DSM107003_04900, A0A433V1E3)
  (2R)-2,3-dihydroxy-3-methylbutanoate + NADP(+) = (2S)-2-acetolactate + NADPH + H(+) [RHEA:22068]
  (2R,3R)-2,3-dihydroxy-3-methylpentanoate + NADP(+) = (S)-2-ethyl-2-hydroxy-3-oxobutanoate + NADPH + H(+) [RHEA:13493]
Step 3 of 4: dihydroxy-acid dehydratase (EC 4.2.1.9). Genes: ilvD (DSM107003_02050, A0A433V0L0)
  (2R)-2,3-dihydroxy-3-methylbutanoate = 3-methyl-2-oxobutanoate + H2O [RHEA:24809]
  (2R,3R)-2,3-dihydroxy-3-methylpentanoate = (S)-3-methyl-2-oxopentanoate + H2O [RHEA:27694]
